Photosynthesis > photorespiration > glycerate:glycolate transporter
Helianthus annuus, MapMan bin assignment (PLAZA 5.0)

Identifier: 1.3.8
Parent bin: Photosynthesis > photorespiration

Genes assigned to this bin (1):
- HanXRQChr02g0050021
